Organism: Paenochrobactrum gallinarii. Proteins placed by automatic annotation (unreviewed entries).

Member: molybdopterin synthase (EC 2.8.1.12). Genes: FHS77_000733 (A0A841LX33)
  2 [molybdopterin-synthase sulfur-carrier protein]-C-terminal-Gly-aminoethanethioate + cyclic pyranopterin phosphate + H2O = molybdopterin + 2 [molybdopterin-synthase sulfur-carrier protein]-C-terminal Gly-Gly + 2 H(+) [RHEA:26333]
Member: molybdopterin molybdotransferase (EC 2.10.1.1). Genes: FHS77_000127 (A0A841LVG5)
  adenylyl-molybdopterin + molybdate = Mo-molybdopterin + AMP + H(+) [RHEA:35047]
Member: GTP 3',8-cyclase (EC 4.1.99.22). Genes: moaA (FHS77_000645, A0A841M170)
  GTP + AH2 + S-adenosyl-L-methionine = (8S)-3',8-cyclo-7,8-dihydroguanosine 5'-triphosphate + 5'-deoxyadenosine + L-methionine + A + H(+) [RHEA:49576]
Member: cyclic pyranopterin monophosphate synthase (EC 4.6.1.17). Genes: moaC (FHS77_000126, A0A841M0I5)
  (8S)-3',8-cyclo-7,8-dihydroguanosine 5'-triphosphate = cyclic pyranopterin phosphate + diphosphate [RHEA:49580]
Other members. Genes: FHS77_002386 (A0A841LY91)

Pathway: molybdopterin biosynthesis (cofactor biosynthesis) in Paenochrobactrum gallinarii.
